Organism: Streptomyces reniochalinae. Proteins placed by automatic annotation (unreviewed entries).

Member: molybdopterin molybdotransferase (EC 2.10.1.1). Genes: DQ392_19090 (A0A367EGB5), DQ392_05300 (A0A367EYT8)
  adenylyl-molybdopterin + molybdate = Mo-molybdopterin + AMP + H(+) [RHEA:35047]
Member: GTP 3',8-cyclase (EC 4.1.99.22). Genes: moaA (DQ392_19605, A0A367EF57)
  GTP + AH2 + S-adenosyl-L-methionine = (8S)-3',8-cyclo-7,8-dihydroguanosine 5'-triphosphate + 5'-deoxyadenosine + L-methionine + A + H(+) [RHEA:49576]
Member: cyclic pyranopterin monophosphate synthase (EC 4.6.1.17). Genes: moaC (DQ392_05295, A0A367F0I8)
  (8S)-3',8-cyclo-7,8-dihydroguanosine 5'-triphosphate = cyclic pyranopterin phosphate + diphosphate [RHEA:49580]
Other members. Genes: DQ392_05290 (A0A367EYW6)

Pathway: molybdopterin biosynthesis (cofactor biosynthesis) in Streptomyces reniochalinae.
